Protein lipoylation via endogenous pathway in Frankia torreyi

Class: Protein modification. Proteins placed by automatic annotation (unreviewed entries).

Sub-pathway: protein N(6)-(lipoyl)lysine from octanoyl-[acyl-carrier-protein]
Step 1 of 2: lipoyl(octanoyl) transferase (EC 2.3.1.181). Genes: lipB (FF36_05041, A0A0D8B904)
  octanoyl-[ACP] + L-lysyl-[protein] = N(6)-octanoyl-L-lysyl-[protein] + holo-[ACP] + H(+) [RHEA:17665]
Step 2 of 2: lipoyl synthase (EC 2.8.1.8). Genes: lipA (FF36_05040, A0A0D8B993)
  [[Fe-S] cluster scaffold protein carrying a second [4Fe-4S](2+) cluster] + N(6)-octanoyl-L-lysyl-[protein] + 2 oxidized [2Fe-2S]-[ferredoxin] + 2 S-adenosyl-L-methionine + 4 H(+) = [[Fe-S] cluster scaffold protein] + N(6)-[(R)-dihydrolipoyl]-L-lysyl-[protein] + 4 Fe(3+) + 2 hydrogen sulfide + 2 5'-deoxyadenosine + 2 L-methionine + 2 reduced [2Fe-2S]-[ferredoxin] [RHEA:16585]
